NAD(+) biosynthesis in Methanobacterium paludis

Class: Cofactor biosynthesis. Proteins placed by automatic annotation (unreviewed entries).

Sub-pathway: NAD(+) from deamido-NAD(+) (ammonia route)
Step 1 of 1: NAD(+) synthase (EC 6.3.1.5). Genes: nadE (MSWAN_0080, F6D7P8)
  deamido-NAD(+) + NH4(+) + ATP = AMP + diphosphate + NAD(+) + H(+) [RHEA:21188]

Sub-pathway: NAD(+) from nicotinamide D-ribonucleotide
Step 1 of 1: nicotinamide-nucleotide adenylyltransferase (EC 2.7.7.1). Genes: MSWAN_1253 (F6D657)
  beta-nicotinamide D-ribonucleotide + ATP + H(+) = diphosphate + NAD(+) [RHEA:21360]

Sub-pathway: iminoaspartate from L-aspartate (dehydrogenase route)
Step 1 of 1: aspartate dehydrogenase (EC 1.4.1.21). Genes: nadX (MSWAN_1954, F6D6S5)
  L-aspartate + NADP(+) + H2O = oxaloacetate + NH4(+) + NADPH + H(+) [RHEA:11784]
  L-aspartate + NAD(+) + H2O = oxaloacetate + NH4(+) + NADH + H(+) [RHEA:11788]
Step 1 of 1: aspartate dehydrogenase (EC 1.4.1.21). Genes: nadX (MSWAN_0861, F6D1T5)
  L-aspartate + NAD(+) + H2O = oxaloacetate + NH4(+) + NADH + H(+) [RHEA:11788]
  L-aspartate + NADP(+) + H2O = oxaloacetate + NH4(+) + NADPH + H(+) [RHEA:11784]

Sub-pathway: quinolinate from iminoaspartate
Step 1 of 1: quinolinate synthase (EC 2.5.1.72). Genes: nadA (MSWAN_0860, F6D1T4), nadA (MSWAN_1824, F6D4H2)
  iminosuccinate + dihydroxyacetone phosphate = quinolinate + phosphate + 2 H2O + H(+) [RHEA:25888]

Sub-pathway: nicotinate D-ribonucleotide from quinolinate
Step 1 of 1: nicotinate-nucleotide diphosphorylase (carboxylating) (EC 2.4.2.19). Genes: MSWAN_1710 (F6D3C9)
  nicotinate beta-D-ribonucleotide + CO2 + diphosphate = quinolinate + 5-phospho-alpha-D-ribose 1-diphosphate + 2 H(+) [RHEA:12733]
